A KEGG organism pathway
Organism: Amphiura filiformis (Eukaryotes > Animals > other Deuterostomes > Echinoderms)
Projected from a reference pathway through KEGG orthologs, so not all of it need apply to this organism.
Only part of this genome's gene assignments is listed here.

[Genes]
  140153085: ceramide glucosyltransferase-like isoform X1 [K00720; EC 2.4.1.80]
  140171377: furin [K01349; EC 3.4.21.75]
  140147918: histidine ammonia-lyase [K01745; EC 4.3.1.3]
  140170422: serine/threonine-protein phosphatase 2A regulatory subunit A [K03456]
  140163052: serine/threonine-protein phosphatase 2A regulatory subunit B [K04354]
  140171471: serine/threonine-protein phosphatase 2A catalytic subunit [K04382; EC 3.1.3.16]
  140136249: 3-dehydrosphinganine reductase [K04708; EC 1.1.1.102]
  140154477: collagen type IV alpha [K06237]
  140166676: laminin, alpha 3/5 [K06240]
  140160500: soluble epoxide hydrolase / lipid-phosphate phosphatase [K08726; EC 3.3.2.10, 3.1.3.76]
  140137369: long-chain fatty acid transport protein 1-like [K08745; EC 6.2.1.-]
  140168218: very long chain fatty acid elongase 4-like [K10249; EC 2.3.1.199]
  140168220: very long chain fatty acid elongase 4-like isoform X1 [K10249; EC 2.3.1.199]
  140171611: non-lysosomal glucosylceramidase [K17108; EC 3.2.1.45]
  140170450: hydroperoxy icosatetraenoate dehydratase/isomerase [K18684; EC 4.2.1.152, 5.4.4.7]
  140156771: kazrin [K28344]

This pathway is Cornified envelope formation - Amphiura filiformis.
KEGG pathway afil04382
Class: Organismal Systems > Development and regeneration
